Pyridoxine 5'-phosphate biosynthesis in Denitrovibrio acetiphilus DSM 12809

Class: Cofactor biosynthesis. Proteins placed by automatic annotation (unreviewed entries).

Sub-pathway: pyridoxine 5'-phosphate from D-erythrose 4-phosphate
Step 5 of 5: pyridoxine 5'-phosphate synthase (EC 2.6.99.2). Genes: pdxJ (Dacet_1301, D4H7S4)
  3-amino-2-oxopropyl phosphate + 1-deoxy-D-xylulose 5-phosphate = pyridoxine 5'-phosphate + phosphate + 2 H2O + H(+) [RHEA:15265]
